Organism: Aspergillus minisclerotigenes. Proteins placed by automatic annotation (unreviewed entries).

Sub-pathway: protein N(6)-(lipoyl)lysine from octanoyl-[acyl-carrier-protein]
Step 1 of 2: lipoyl(octanoyl) transferase (EC 2.3.1.181). Genes: BDV30DRAFT_204356 (A0A5N6JJ85)
  octanoyl-[ACP] + L-lysyl-[protein] = N(6)-octanoyl-L-lysyl-[protein] + holo-[ACP] + H(+) [RHEA:17665]
Step 2 of 2: lipoyl synthase (EC 2.8.1.8). Genes: BDV30DRAFT_168288 (A0A5N6JHL9)
  [[Fe-S] cluster scaffold protein carrying a second [4Fe-4S](2+) cluster] + N(6)-octanoyl-L-lysyl-[protein] + 2 oxidized [2Fe-2S]-[ferredoxin] + 2 S-adenosyl-L-methionine + 4 H(+) = [[Fe-S] cluster scaffold protein] + N(6)-[(R)-dihydrolipoyl]-L-lysyl-[protein] + 4 Fe(3+) + 2 hydrogen sulfide + 2 5'-deoxyadenosine + 2 L-methionine + 2 reduced [2Fe-2S]-[ferredoxin] [RHEA:16585]

Pathway: protein lipoylation via endogenous pathway (protein modification) in Aspergillus minisclerotigenes.
